Integrin signaling - Halyomorpha halys (brown marmorated stink bug)
KEGG pathway hhal04518
Organism: Halyomorpha halys (brown marmorated stink bug) (Eukaryotes > Animals > Insects > other Insecta)
The steps and any description are KEGG's general ones. This genome's genes are matched to them by orthology.

Interactions and regulation (reference wiring, genes placed by orthology):
* Key: -> activation, -| inhibition, => induced expression, =| repressed expression, --- binding, -+- dissociation, ..> indirect effect, -/- lost interaction, ... state change.
* wb group (wb, LanA, LanB1, LanB2) -> mys
* 106685721 [COL4A]/106690014 [COL4A] -> mys
* wb group -> mys
* 106685721 [COL4A]/106690014 [COL4A] -> mys
* wb group -> mys
* Tsp -> mys
* wb group -> mys
* Tsp -> mys
* 106685721 [COL4A]/106690014 [COL4A] -> mys
* 106685721 [COL4A]/106690014 [COL4A] -> mys
* wb group -> mys
* Tsp -> mys
* Tsp group (Tsp, wb, LanA, LanB1, LanB2, 106685721 [COL4A], 106690014 [COL4A]) -> mys
* mys -> jbug; rhea; Vinc; 106681891 [PXN]; Actn; 106685014 [FERMT2]; the complex of parvin + stck + Ilk; Fak; Src64B
* 106681891 [PXN] -> 106687443 [ACTB_G1]
* Vinc -> 106687443 [ACTB_G1]
* rhea -> 106687443 [ACTB_G1]
* jbug -> 106687443 [ACTB_G1]
* the complex of parvin + stck + Ilk -> 106687443 [ACTB_G1]
* Actn -> 106687443 [ACTB_G1]
* Src64B -> Pi3K21B/Pi3K92E
* Pi3K21B/Pi3K92E -> Akt (indirect effect)
* Akt -> 106678881 [MTOR] (phosphorylation)
* Fak -> Pi3K21B/Pi3K92E
* Ilk -| sgg/106688199 [GSK3B] (phosphorylation)
* Ilk -> Akt (phosphorylation)
* sgg/106688199 [GSK3B] -| 106684890 [CTNNB1] (phosphorylation)
* 106684890 [CTNNB1] -> 106691080 [CCND3] (indirect effect)
* RhoL/Mtl/106684616 [RAC1] -> 106687443 [ACTB_G1] (indirect effect)
* Cdc42 -> 106687443 [ACTB_G1] (indirect effect)
* Egfr/106688748 [FLT1] --- dock
* dock --- stck

Genes:
* Pi3K92E (106689392): phosphatidylinositol 4,5-bisphosphate 3-kinase catalytic subunit delta isoform [K00922; EC 2.7.1.153]
* 106684890: armadillo segment polarity protein isoform X1 [K02105]
* Pi3K21B (106692677): phosphatidylinositol 3-kinase regulatory subunit alpha [K02649]
* sgg (106681917): glycogen synthase kinase 3 beta [K03083; EC 2.7.11.26]
* 106688199: glycogen synthase kinase 3 beta [K03083; EC 2.7.11.26]
* Egfr (106685904): epidermal growth factor receptor [K04361; EC 2.7.10.1]
* RhoL (106682867): Ras-related C3 botulinum toxin substrate 1 [K04392]
* Mtl (106683562): Ras-related C3 botulinum toxin substrate 1 [K04392]
* 106684616: Ras-related C3 botulinum toxin substrate 1 [K04392]
* Cdc42 (106692613): cell division control protein 42 [K04393]
* jbug (106677963): filamin-A [K04437]
* Akt (106686263): RAC serine/threonine-protein kinase isoform X1 [K04456; EC 2.7.11.1]
* Tsp (106680154): cartilage oligomeric matrix protein [K04659]
* 106688748: FMS-like tyrosine kinase 1 [K05096; EC 2.7.10.1]
* LanB2 (106680548): laminin subunit gamma-1 isoform X1 [K05635]
* LanB1 (106682040): laminin subunit beta-1 isoform X1 [K05636]
* wb (106689610): laminin subunit alpha-1 isoform X1 [K05637]
* 106687443: actin, clone 403 [K05692]
* Actn (106684850): actinin alpha 1/4 [K05699]
* Vinc (106680550): vinculin [K05700]
* Src64B (106685914): tyrosine-protein kinase Src [K05704; EC 2.7.10.2]
* mys (106687942): integrin beta-PS isoform X1 [K05719]
* Fak (106682018): focal adhesion kinase 1 [K05725; EC 2.7.10.2]
* 106681891: paxillin [K05760]
* 106685721: collagen alpha-2(IV) chain-like isoform X1 [K06237]
* 106690014: collagen alpha-5(IV) chain [K06237]
* LanA (106689124): laminin subunit alpha [K06240]
* rhea (106677316): talin [K06271]
* Ilk (106682131): integrin-linked kinase [K06272; EC 2.7.11.1]
* parvin (106688393): parvin [K06275]
* 106678881: serine/threonine-protein kinase mTOR isoform X1 [K07203; EC 2.7.11.1]
* 106691080: G1/S-specific cyclin-D3 [K10152]
* 106685014: kindlin 2 [K17083]
* dock (106686335): NCK adaptor protein 2 [K19862]
* stck (106678740): LIM and senescent cell antigen-like-containing domain protein 1/2 [K23354]
